MapMan bin: Protein translocation > chloroplast > thylakoid membrane SRP insertion system > SRP43-SRP54 transit complex
Species: Brassica rapa
Database: MapMan bin assignment (PLAZA 5.0)
Identifier: 23.1.7.3
Parent bin: Protein translocation > chloroplast > thylakoid membrane SRP insertion system
Child terms with annotated genes: Protein translocation > chloroplast > thylakoid membrane SRP insertion system > SRP43-SRP54 transit complex > component cpSRP43 (1); Protein translocation > chloroplast > thylakoid membrane SRP insertion system > SRP43-SRP54 transit complex > component cpSRP54 (2)

Protein translocation > chloroplast > thylakoid membrane SRP insertion system > SRP43-SRP54 transit complex > component cpSRP43 (1):
- BraA08t32533Z

Protein translocation > chloroplast > thylakoid membrane SRP insertion system > SRP43-SRP54 transit complex > component cpSRP54 (2):
BraA02t04793Z, BraA10t45262Z
